Benzoate degradation - Caldibacillus thermoamylovorans
KEGG pathway bthv00362
Organism: Caldibacillus thermoamylovorans (Prokaryotes > Bacteria > Bacilli > Caldibacillus)
The steps and any description are KEGG's general ones. This genome's genes are matched to them by orthology.
Class: Metabolism > Xenobiotics biodegradation and metabolism

[Reactions]
* 2-Hydroxymuconate <=> gamma-Oxalocrotonate (R03966, EC 5.3.2.6). Catalysed by 4-oxalocrotonate tautomerase: CQJ30_18330.
* 3-Oxoadipyl-CoA => Succinyl-CoA + Acetyl-CoA. Succinyl-CoA + Acetyl-CoA <=> CoA + 3-Oxoadipyl-CoA (R00829, EC 2.3.1.16). Catalysed by acetyl-CoA acyltransferase: CQJ30_16485, CQJ30_15120, CQJ30_09340.
* 3-Hydroxypimeloyl-CoA => 3-Oxopimeloyl-CoA. 3-Hydroxypimeloyl-CoA + NAD+ <=> 3-Oxopimeloyl-CoA + NADH + H+ (R05305, EC 1.1.1.35). Catalysed by 3-hydroxyacyl-CoA dehydrogenase: CQJ30_15125.
* 3-Oxopimeloyl-CoA => Glutaryl-CoA. 3-Oxopimeloyl-CoA + CoA <=> Glutaryl-CoA + Acetyl-CoA (R05586, EC 2.3.1.16). Catalysed by acetyl-CoA acyltransferase: CQJ30_16485, CQJ30_15120, CQJ30_09340.
* Crotonoyl-CoA => (S)-3-Hydroxybutanoyl-CoA. (S)-3-Hydroxybutanoyl-CoA <=> Crotonoyl-CoA + H2O (R03026, EC 4.2.1.17). Catalysed by enoyl-CoA hydratase: CQJ30_13330.
* (S)-3-Hydroxybutanoyl-CoA => Acetoacetyl-CoA. (S)-3-Hydroxybutanoyl-CoA + NADP+ <=> Acetoacetyl-CoA + NADPH + H+ (R01976, EC 1.1.1.157). Catalysed by 3-hydroxybutyryl-CoA dehydrogenase: CQJ30_14345, CQJ30_18280.
* Acetoacetyl-CoA => Acetyl-CoA. 2 Acetyl-CoA <=> CoA + Acetoacetyl-CoA (R00238, EC 2.3.1.16, 2.3.1.9). Catalysed by acetyl-CoA C-acetyltransferase: CQJ30_14010, CQJ30_14330, CQJ30_18285; acetyl-CoA acyltransferase: CQJ30_16485, CQJ30_15120, CQJ30_09340.
* Glutaryl-CoA => Glutaconyl-1-CoA. Glutaryl-CoA + Acceptor <=> Glutaconyl-1-CoA + Reduced acceptor (R05579, EC 1.3.99.32). Catalysed by glutaryl-CoA dehydrogenase (non-decarboxylating): CQJ30_09055.
